Biosynthesis of various plant secondary metabolites - Carboxydothermus hydrogenoformans
KEGG pathway chy00999
Organism: Carboxydothermus hydrogenoformans (Prokaryotes > Bacteria > Clostridia > Carboxydothermus)
The steps and any description are KEGG's general ones. This genome's genes are matched to them by orthology.
Class: Metabolism > Biosynthesis of other secondary metabolites

## Reactions
* L-Methionine => S-Adenosyl-L-methionine. Orthophosphate + Diphosphate + S-Adenosyl-L-methionine <=> ATP + L-Methionine + H2O (R00177, EC 2.5.1.6). Catalysed by S-adenosylmethionine synthetase: metK (CHY_0138).
* 3-Dehydroshikimate => 3,5-Dehydroshikimate. 3-Dehydroshikimate + NADP+ <=> 3,5-Dehydroshikimate + NADPH + H+ (R12885, EC 1.1.1.25). Catalysed by shikimate dehydrogenase: aroE (CHY_0623).
